Carbohydrate-active enzymes of one genome, by CAZy family (locus or protein name [GenBank protein]).
Glycoside Hydrolases (GH) in 30 proteins; GlycosylTransferases (GT) in 50 proteins; Polysaccharide Lyases (PL) in 5 proteins; Carbohydrate Esterases (CE) in 3 proteins; Carbohydrate-Binding Modules (CBM) in 5 proteins

GH3 (1): MJ904_24205 (NagZ) [UMR30079.1]
GH13 (3): MJ904_01195 [UMR30916.1]; MJ904_21105 [UMR29532.1]; MJ904_01095 [UMR30899.1]
GH18 (2): MJ904_17500 [UMR33373.1]; MJ904_17515 [UMR33374.1]
GH19 (2): MJ904_17195 [UMR28845.1]; MJ904_01445 [UMR30963.1]
GH23 (4): MJ904_02685 [UMR33243.1]; MJ904_07710 [UMR32053.1]; MJ904_08395 [UMR32180.1]; MJ904_15370 [UMR28530.1]
GH23+CBM50 (1): MJ904_16600 [UMR28746.1]
GH24 (3): MJ904_13905 [UMR33159.1]; MJ904_15210 [UMR28504.1]; MJ904_15610 [UMR28571.1]
GH31 (2): MJ904_01135 [UMR30906.1]; MJ904_07155 [UMR31952.1]
GH65 (1): MJ904_07895 (fragment) [UMR33294.1]
GH73 (2): MJ904_00260 (FlgJ) [UMR30750.1]; MJ904_23130 [UMR29891.1]
GH102 (1): MJ904_10525 [UMR32568.1]
GH103 (1): MJ904_14035 (MltB) [UMR33179.1]
GHnc (3): MJ904_08965 [UMR32280.1]; MJ904_22960 [UMR29859.1]; MJ904_20920 (MltG) [UMR29501.1]
GT2 (10): MJ904_26820 [UMR33447.1]; MJ904_01790 [UMR33235.1]; MJ904_01775 [UMR31022.1]; MJ904_19435 (fragment) [UMR29241.1]; MJ904_05185 [UMR31612.1]; MJ904_07660 [UMR32043.1]; MJ904_07655 [UMR32042.1]; MJ904_17725 [UMR28932.1]; MJ904_19440 (fragment) [UMR29242.1]; MJ904_01650 [UMR31000.1]
GT2+GT4 (1): MJ904_19920 [UMR29323.1]
GT4 (13): MJ904_19935 (fragment) [UMR29326.1]; MJ904_14385 [UMR28362.1]; MJ904_07955 [UMR32098.1]; MJ904_03335 [UMR31290.1]; MJ904_07810 [UMR32070.1]; MJ904_10310 [UMR32532.1]; MJ904_19930 (fragment) [UMR29325.1]; MJ904_07805 [UMR33293.1]; MJ904_07795 [UMR32068.1]; MJ904_19805 [UMR29301.1]; MJ904_21100 [UMR29531.1]; MJ904_14400 [UMR28365.1]; MJ904_03330 [UMR31289.1]
GT4+GT4+GT4 (1): MJ904_01765 (fragment) [UMR31020.1]
GT9 (3): MJ904_01670 [UMR31004.1]; MJ904_26015 [UMR30395.1]; MJ904_01640 (WaaF) [UMR30998.1]
GT19 (1): MJ904_22500 (LpxB) [UMR29780.1]
GT28 (1): MJ904_11910 (MurG) [UMR32801.1]
GT30 (1): MJ904_02370 (WaaA) [UMR31123.1]
GT32 (1): MJ904_14360 [UMR28357.1]
GT41 (2): MJ904_05175 [UMR31610.1]; MJ904_22985 [UMR29864.1]
GT41+GT2 (1): MJ904_05220 [UMR31618.1]
GT51 (2): MJ904_02515 (MtgA) [UMR31146.1]; MJ904_09365 [UMR32353.1]
GT83 (1): MJ904_19445 [UMR29243.1]
GT84+GH189+GH94 (1): MJ904_08660 [UMR33298.1]
GT104 (1): MJ904_24730 (EarP) [UMR30170.1]
GT119 (2): MJ904_11905 (FtsW) [UMR32800.1]; MJ904_10940 (RodA) [UMR32628.1]
GT121 (3): MJ904_01645 [UMR30999.1]; MJ904_07825 [UMR32073.1]; MJ904_19915 [UMR29322.1]
GTnc (3): MJ904_07785 [UMR32066.1]; MJ904_05180 [UMR31611.1]; MJ904_07605 [UMR32032.1]
PL12 (1): MJ904_14390 [UMR28363.1]
PL15 (1): MJ904_14370 [UMR28359.1]
PL21 (1): MJ904_05270 [UMR31626.1]
PLnc (2): MJ904_14170 [UMR33202.1]; MJ904_14160 (fragment) [UMR33341.1]
CE4 (1): MJ904_12065 (PuuE) [UMR32825.1]
CE9 (1): MJ904_13605 (NagA) [UMR33102.1]
CE11 (1): MJ904_11965 (LpxC) [UMR32809.1]
CBM5+GH19 (1): MJ904_17495 [UMR28899.1]
CBM32 (1): MJ904_07160 [UMR31953.1]
CBM48+GH13 (1): MJ904_01130 [UMR30905.1]
CBM50 (1): MJ904_11050 [UMR32649.1]

Together, these records describe Massilia sp. MB5.